Acylcarnitine (8Z,11Z)-icosa-8,11-dienoylcarnitine (SMP0124367, PW125823)

Organism: Homo sapiens
Category: Metabolite Pathway / Metabolic

Summary:
(8Z,11Z)-icosa-8,11-dienoylcarnitine is an acylcarnitine. The general role of acylcarnitines is to transport acyl-groups, organic acids and fatty acids, from the cytoplasm into the mitochondria so that they can be broken down to produce energy. As part of this process, (8Z,11Z)-icosa-8,11-dienoic acid is first transported into the cell via the long-chain fatty acid transport protein 1 (FATP1). Once inside the cell it undergoes a reaction to form an acyl-CoA derivative called (8Z,11Z)-icosa-8,11-dienoyl-CoA. This reaction is facilitated by the long-chain fatty-acid CoA ligase 1 protein, which adds a CoA moiety to appropriate acyl groups. Many acyl-CoA groups will then further react with other zwitterionic compounds such as carnitine (to form acylcarnitines) and amino acids (to form acyl amides). The carnitine needed to form acylcarnitines inside the cell is transported into the cell by the organic cation/carnitine transporter 2. In forming an acylcarnitine derivative, (8Z,11Z)-icosa-8,11-dienoyl-CoA reacts with L-carnitine to form (8Z,11Z)-icosa-8,11-dienoylcarnitine. This reaction is catalyzed by carnitine O-palmitoyltransferase. This enzyme resides in the mitochondrial outer membrane. While this reaction takes place, the (8Z,11Z)-icosa-8,11-dienoylcarnitine is moved into the mitochondrial intermembrane space. Following the reaction, the newly synthesized acylcarnitine is transported into the mitochondrial matrix by a mitochondrial carnitine/acylcarnitine carrier protein found in the mitochondrial inner membrane. Once in the matrix, (8Z,11Z)-icosa-8,11-dienoylcarnitine can react with the carnitine O-palmitoyltransferase 2 enzyme found in the mitochondrial inner membrane to once again form (8Z,11Z)-icosa-8,11-dienoyl-CoA and L-carnitine. (8Z,11Z)-icosa-8,11-dienoyl-CoA then enters into the mitochondrial beta-oxidation pathway to form aceytl-CoA. Acetyl-CoA can go on to enter the TCA cycle, or it can react with L-carnitine to form L-acetylcarnitine in a reaction catalyzed by Carnitine O-acetyltransferase. This reaction can occur in both directions, and L-acetylcarnitine and CoA can react to form acetyl-CoA and L-carnitine in certain circumstances. Finally, acetyl-CoA in the cytosol can be catalyzed by acetyl-CoA carboxylase 1 to form malonyl-CoA, which inhibits the action of carnitine O-palmitoyltransferase 1, thereby preventing (8Z,11Z)-icosa-8,11-dienoylcarnitine from forming and thereby preventing it from being transported into the mitochondria.

Reactions among these elements:
1. Malonyl-CoA => Acetyl-CoA + Carbon dioxide; enzyme: Malonyl-CoA decarboxylase, mitochondrial (MLYCD)
2. Acetyl-CoA + L-Carnitine <=> L-Acetylcarnitine + Coenzyme A; enzyme: Carnitine O-acetyltransferase (CRAT)
3. L-Acetylcarnitine + L-Carnitine => Acetyl-CoA + Coenzyme A; enzyme: Carnitine O-acetyltransferase (CRAT)
4. Acetyl-CoA => Malonyl-CoA; enzyme: Acetyl-CoA carboxylase 1 (ACACA)

Proteins:
Carnitine O-palmitoyltransferase 1, liver isoform (CPT1A, P50416); Long-chain fatty acid transport protein 1 (SLC27A1, Q6PCB7); Mitochondrial carnitine/acylcarnitine carrier protein (SLC25A20, O43772); Long-chain-fatty-acid--CoA ligase 1 (ACSL1, P33121); Acetyl-CoA carboxylase 1 (ACACA, Q13085); Malonyl-CoA decarboxylase, mitochondrial (MLYCD, O95822); Carnitine O-palmitoyltransferase 2, mitochondrial (CPT2, P23786); Carnitine O-acetyltransferase (CRAT, P43155); Transporter

Genes in the diagram:
SLC22A5

Compounds and other labels in the diagram:
Acetyl-CoA; Adenosine monophosphate; Adenosine triphosphate; Biotin; Carbon dioxide; Coenzyme A; Fatty Acids; L-Acetylcarnitine; L-Carnitine; Magnesium; Malonyl-CoA; Manganese; Pyrophosphate

References:
PMID 1607358, PMID 8584017, PMID 14702039, PMID 12189492, PMID 7892212